One subsystem of EMBL GEMs Pseudomonas thermotolerans DSM 14292, a genome-scale metabolic model of Pseudomonas thermotolerans DSM 14292: 14 reactions and 18 genes.
The model file names no subsystems; reactions are grouped by the subsystem or pathway that their identifiers have in BiGG, VMH, KEGG or MetaCyc, so a group may be only a fragment of its pathway.

reaction | equation | compartment | EC | gene rule | PMID
Alcohol dehydrogenase (ethanol, NADP) | Ethanol + NADP+ <-> Acetaldehyde + H+ + NADPH | cytosol | 1.1.1.1, 1.1.1.184, 1.1.1.2 | WP_017938008.1 | -
Enolase | D-Glycerate 2-phosphate <-> H2O + Phosphoenolpyruvate | cytosol | 4.2.1.11 | WP_017938817.1 | -
Pyruvate kinase | ADP + H+ + Phosphoenolpyruvate -> ATP + Pyruvate | cytosol | 2.7.1.40 | WP_017937968.1 or WP_017940015.1 | -
Pyruvate dehydrogenase | CoA + NAD+ + Pyruvate -> Acetyl-CoA + CO2 + NADH | cytosol | 2.3.1.12 | WP_017939316.1 and WP_017939363.1 and WP_017939364.1 | -
Phosphoenolpyruvate synthase | ATP + H2O + Pyruvate -> AMP + 2 H+ + Phosphoenolpyruvate + Phosphate | cytosol | 2.7.9.2 | WP_026146469.1 | -
Fructose-bisphosphate aldolase | D-Fructose 1,6-bisphosphate <-> Dihydroxyacetone phosphate + Glyceraldehyde 3-phosphate | cytosol | 4.1.2.13 | WP_017938607.1 | -
Triose-phosphate isomerase | Dihydroxyacetone phosphate <-> Glyceraldehyde 3-phosphate | cytosol | 5.3.1.1 | WP_026146321.1 | -
Glyceraldehyde-3-phosphate dehydrogenase | Glyceraldehyde 3-phosphate + NAD+ + Phosphate <-> 3-Phospho-D-glyceroyl phosphate + H+ + NADH | cytosol | 1.2.1.59 | WP_017939216.1 or WP_017939530.1 | -
Phosphoglycerate kinase | 3-Phospho-D-glycerate + ATP <-> 3-Phospho-D-glyceroyl phosphate + ADP | cytosol | 2.7.2.3 | WP_017938605.1 | -
Fructose-bisphosphatase | D-Fructose 1,6-bisphosphate + H2O -> D-Fructose 6-phosphate + Phosphate | cytosol | 3.1.3.11 | WP_017938596.1 | -
Glucose-6-phosphate isomerase | D-Glucose 6-phosphate <-> D-Fructose 6-phosphate | cytosol | 5.3.1.9 | WP_017936863.1 | -
Hexokinase (D-glucose:ATP) | ATP + D-Glucose -> ADP + D-Glucose 6-phosphate + H+ | cytosol | 2.7.1.2 | - | -
PEPCK re | GTP + Oxaloacetate -> CO2 + GDP + Phosphoenolpyruvate | cytosol | 4.1.1.32 | WP_017938495.1 | -
Phosphoglycerate mutase | D-Glycerate 2-phosphate <-> 3-Phospho-D-glycerate | cytosol | 5.4.2.12 | WP_017937555.1 or WP_017938374.1 | -

Genes: WP_017938008.1, WP_017938817.1, WP_017938607.1, WP_017938596.1, WP_017939216.1, WP_017939530.1, WP_017939316.1, WP_017939363.1, WP_017939364.1, WP_017938495.1, WP_017936863.1, WP_017938605.1, WP_017937555.1, WP_017938374.1, WP_026146469.1, WP_017937968.1, WP_017940015.1, WP_026146321.1

Subsystem: Glycolysis / Gluconeogenesis